Coenzyme metabolism > iron-sulfur cluster assembly machinery > mitochondrial ISC system > assembly phase > glutaredoxin maturation factor (GRXS15)
Solanum lycopersicum, MapMan bin assignment (MapMan store resource 539)

Identifier: 7.11.2.1.7
Parent bin: Coenzyme metabolism > iron-sulfur cluster assembly machinery > mitochondrial ISC system > assembly phase

Genes assigned to this bin (1):
- LOC101266646 (monothiol glutaredoxin-S15, mitochondrial)
